# Cobalamin transport and metabolism - Chthonomonas calidirosea
KEGG pathway ccz04980
Organism: Chthonomonas calidirosea (Prokaryotes > Bacteria > Armatimonadota > Chthonomonas)
Genes are placed on KEGG's reference pathway by orthology. The organism may not use every step.
Class: Organismal Systems > Digestive system

Interactions and regulation (reference wiring, genes placed by orthology):
Key: -> activation, -| inhibition, => induced expression, =| repressed expression, --- binding, -+- dissociation, ..> indirect effect, -/- lost interaction, ... state change.
CCALI_02176 [MMAB] -> Cob(II)alamin (binding/association)

Genes:
CCALI_02176: ATP:cob(I)alamin adenosyltransferase [K00798; EC 2.5.1.17]
CCALI_00417: homocysteine S-methyltransferase [K00548; EC 2.1.1.13]
CCALI_00440: methionine synthase (B12-dependent) [K00548; EC 2.1.1.13]
